A KEGG organism pathway
Organism: Novosphingobium sp. PP1Y (Prokaryotes > Bacteria > Alphaproteobacteria > Novosphingobium)
Derived from the reference map by orthology, which does not show that the pathway is active here.

Reactions:
  Dolichyl phosphate D-mannose + [Protein]-L-serine <=> Dolichyl phosphate + G13027 (R07620, EC 2.4.1.109). Catalysed by dolichyl-phosphate-mannose-protein mannosyltransferase: PP1Y_AT20190.

The pathway described above: Other types of O-glycan biosynthesis - Novosphingobium sp. PP1Y
KEGG pathway npp00514
Class: Metabolism > Glycan biosynthesis and metabolism

O-linked glycosylation is the attachment of monosaccharides to the hydroxyl groups of amino acids, mostly serine and threonine, and is found in eukaryotes, archaea and bacteria. O-glycans exhibit diverse types of modifications where the innermost monosaccharide is N-acetylgalactosamine (map00512), mannose in mammals (map00515), and others (this map) including N-acetylglucosamine, fucose, glucose, galactose, mannose in yeast and arabinose in plants.
